Organism: Phocoena sinus. Proteins placed by automatic annotation (unreviewed entries).

Sub-pathway: GMP from XMP (L-Gln route)
Step 1 of 1: GMP synthase (glutamine-hydrolyzing) (EC 6.3.5.2). Genes: GMPS (A0A8C9CKB6)
  XMP + L-glutamine + ATP + H2O = GMP + L-glutamate + AMP + diphosphate + 2 H(+) [RHEA:11680]

Not placed at a step:
Other members. Genes: GMPS (A0A8C9CK55)

Pathway: GMP biosynthesis (purine metabolism) in Phocoena sinus.
